# Coenzyme metabolism > tetrahydrofolate metabolism > pterin biosynthesis > GTP-cyclohydrolase (GCH1)

Organism: Helianthus annuus
Source: MapMan bin assignment (PLAZA 5.0)

Genes assigned to this bin (1):
- HanXRQChr01g0015341

Identifier: 7.5.2.1
Parent bin: Coenzyme metabolism > tetrahydrofolate metabolism > pterin biosynthesis
